UDP-L-arabinose biosynthesis I (from UDP-xylose)

Organism: Sorghum bicolor
Source: SorghumCyc 1.0.1 (computationally predicted pathway/genome database)

Identifier: PWY-63
Synonyms: UDP-L-arabinose biosynthesis (de novo synthesis)
Pathway class: Sugar Nucleotides
Linked pathways: UDP-D-xylose -> UDP-D-xylose biosynthesis
Expected taxonomic range: Embryophyta
Evidence: computational

Reactions in order:
1. UDP-D-xylose => UDP-L-arabinose (EC 5.1.3.5; UDP-ARABINOSE-4-EPIMERASE-RXN)
   enzyme: UDP-arabinose 4-epimerase, encoded by Sb10g005920.1 (SB10G005920.1), Sb07g026520.1 (SB07G026520.1), Sb07g018840.1 (SB07G018840.1), Sb06g028720.2 (SB06G028720.2), Sb06g028720.1 (SB06G028720.1), Sb06g018830.1 (SB06G018830.1), Sb06g018820.1 (SB06G018820.1), Sb06g018810.1 (SB06G018810.1), Sb06g018800.1 (SB06G018800.1), Sb06g018780.1 (SB06G018780.1), Sb04g035630.1 (SB04G035630.1), Sb04g023830.1 (SB04G023830.1), Sb04g010040.1 (SB04G010040.1), Sb04g010030.1 (SB04G010030.1), Sb03g026790.1 (SB03G026790.1), Sb02g030500.1 (SB02G030500.1), Sb02g029130.1 (SB02G029130.1), Sb02g021780.1 (SB02G021780.1), Sb02g002660.1 (SB02G002660.1), Sb01g041030.1 (SB01G041030.1), Sb01g037860.1 (SB01G037860.1), Sb01g035380.1 (SB01G035380.1), Sb01g033970.1 (SB01G033970.1), Sb01g025920.1 (SB01G025920.1), Sb01g016500.1 (SB01G016500.1)

Genes (25): Sb10g005920.1, Sb07g026520.1, Sb07g018840.1, Sb06g028720.2, Sb06g028720.1, Sb06g018830.1, Sb06g018820.1, Sb06g018810.1, Sb06g018800.1, Sb06g018780.1, Sb04g035630.1, Sb04g023830.1, Sb04g010040.1, Sb04g010030.1, Sb03g026790.1, Sb02g030500.1, Sb02g029130.1, Sb02g021780.1, Sb02g002660.1, Sb01g041030.1, Sb01g037860.1, Sb01g035380.1, Sb01g033970.1, Sb01g025920.1, Sb01g016500.1
